Ligand: CG15534
Organism: Drosophila melanogaster

Receptors in cell-cell communication lists:
Cad86C (Cadherin-86C): listed by FlyPhoneDB2; other; low rank; prediction
Nep5: listed by FlyPhoneDB2; other; low rank; prediction
Pal1 (Peptidyl-alpha-hydroxyglycine alpha-amidating lyase 1): listed by FlyPhoneDB2; other; low rank; prediction
SsRbeta: listed by FlyPhoneDB2; other; low rank; prediction
l(3)80Fg: listed by FlyPhoneDB2; other; low rank; prediction